# Acylcarnitine 10-hydroxyhexadecanoylcarnitine (SMP0124256, PW125712)

Organism: Homo sapiens
Category: Metabolite Pathway / Metabolic

## Description
10-hydroxyhexadecanoylcarnitine is an acylcarnitine. The general role of acylcarnitines is to transport acyl-groups, organic acids and fatty acids, from the cytoplasm into the mitochondria so that they can be broken down to produce energy. As part of this process, 10-hydroxyhexadecanoic acid is first transported into the cell via the long-chain fatty acid transport protein 1 (FATP1). Once inside the cell it undergoes a reaction to form an acyl-CoA derivative called 10-hydroxyhexadecanoyl-CoA. This reaction is facilitated by the long-chain fatty-acid CoA ligase 1 protein, which adds a CoA moiety to appropriate acyl groups. Many acyl-CoA groups will then further react with other zwitterionic compounds such as carnitine (to form acylcarnitines) and amino acids (to form acyl amides). The carnitine needed to form acylcarnitines inside the cell is transported into the cell by the organic cation/carnitine transporter 2. In forming an acylcarnitine derivative, 10-hydroxyhexadecanoyl-CoA reacts with L-carnitine to form 10-hydroxyhexadecanoylcarnitine. This reaction is catalyzed by carnitine O-palmitoyltransferase. This enzyme resides in the mitochondrial outer membrane. While this reaction takes place, the 10-hydroxyhexadecanoylcarnitine is moved into the mitochondrial intermembrane space. Following the reaction, the newly synthesized acylcarnitine is transported into the mitochondrial matrix by a mitochondrial carnitine/acylcarnitine carrier protein found in the mitochondrial inner membrane. Once in the matrix, 10-hydroxyhexadecanoylcarnitine can react with the carnitine O-palmitoyltransferase 2 enzyme found in the mitochondrial inner membrane to once again form 10-hydroxyhexadecanoyl-CoA and L-carnitine. 10-hydroxyhexadecanoyl-CoA then enters into the mitochondrial beta-oxidation pathway to form aceytl-CoA. Acetyl-CoA can go on to enter the TCA cycle, or it can react with L-carnitine to form L-acetylcarnitine in a reaction catalyzed by Carnitine O-acetyltransferase. This reaction can occur in both directions, and L-acetylcarnitine and CoA can react to form acetyl-CoA and L-carnitine in certain circumstances. Finally, acetyl-CoA in the cytosol can be catalyzed by acetyl-CoA carboxylase 1 to form malonyl-CoA, which inhibits the action of carnitine O-palmitoyltransferase 1, thereby preventing 10-hydroxyhexadecanoylcarnitine from forming and thereby preventing it from being transported into the mitochondria.

## Reactions among these elements
1. Malonyl-CoA => Acetyl-CoA + Carbon dioxide; catalyst: Malonyl-CoA decarboxylase, mitochondrial (MLYCD)
2. Acetyl-CoA + L-Carnitine <=> L-Acetylcarnitine + Coenzyme A; catalyst: Carnitine O-acetyltransferase (CRAT)
3. L-Acetylcarnitine + L-Carnitine => Acetyl-CoA + Coenzyme A; catalyst: Carnitine O-acetyltransferase (CRAT)
4. Acetyl-CoA => Malonyl-CoA; catalyst: Acetyl-CoA carboxylase 1 (ACACA)

## Proteins
Carnitine O-palmitoyltransferase 1, liver isoform (CPT1A, P50416); Long-chain fatty acid transport protein 1 (SLC27A1, Q6PCB7); Mitochondrial carnitine/acylcarnitine carrier protein (SLC25A20, O43772); Long-chain-fatty-acid--CoA ligase 1 (ACSL1, P33121); Acetyl-CoA carboxylase 1 (ACACA, Q13085); Malonyl-CoA decarboxylase, mitochondrial (MLYCD, O95822); Carnitine O-palmitoyltransferase 2, mitochondrial (CPT2, P23786); Carnitine O-acetyltransferase (CRAT, P43155); Transporter

## Genes in the diagram
SLC22A5

## Compounds and other labels in the diagram
10-hydroxyhexadecanoic acid; Acetyl-CoA; Adenosine monophosphate; Adenosine triphosphate; Biotin; Carbon dioxide; Coenzyme A; Fatty Acids; L-Acetylcarnitine; L-Carnitine; Magnesium; Malonyl-CoA; Manganese; Pyrophosphate

## References
PMID 1607358, PMID 8584017, PMID 14702039, PMID 12189492, PMID 7892212